Cysteine biosynthesis in Gilvimarinus DA14

Genome GCF_024204685.1 (Gammaproteobacteria); 7 of 8 orthologous groups present.

- CysN, Sulfate adenylyltransferase large subunit (COG2895; EC 2.7.7.4): NHM04_RS02870 (WP_254265547.1, 472 aa)
  sulfate + ATP + H(+) = adenosine 5'-phosphosulfate + diphosphate
- CysC, Adenylylsulfate kinase (COG0529; EC 2.7.1.25): NHM04_RS14235 (WP_256526697.1, 207 aa)
  adenosine 5'-phosphosulfate + ATP = 3'-phosphoadenylyl sulfate + ADP + H(+)
- CysH, Phosphoadenylyl sulfate (PAPS) reductase (COG0175; EC 1.8.4.8): NHM04_RS02000 (WP_254265381.1, 240 aa), NHM04_RS02085 (WP_254265397.1, 211 aa), NHM04_RS02875 (WP_254265548.1, 303 aa)
  [thioredoxin]-disulfide + sulfite + adenosine 3',5'-bisphosphate + 2 H(+) = [thioredoxin]-dithiol + 3'-phosphoadenylyl sulfate
- CysJ, Sulfite reductase alpha subunit (flavoprotein) (COG0369; EC 1.8.1.2): NHM04_RS02120 (WP_254265404.1, 504 aa)
  hydrogen sulfide + 3 NADP(+) + 3 H2O = sulfite + 3 NADPH + 4 H(+)
- CysI, Sulfite reductase beta subunit (hemoprotein) (COG0155; EC 1.8.1.2): NHM04_RS02750 (WP_254265525.1, 554 aa)
  hydrogen sulfide + 3 NADP(+) + 3 H2O = sulfite + 3 NADPH + 4 H(+)
- CysE, Serine acetyltransferase (COG1045; EC 2.3.1.30): NHM04_RS12870 (WP_254264190.1, 266 aa), NHM04_RS16085 (WP_254264772.1, 264 aa)
  L-serine + acetyl-CoA = O-acetyl-L-serine + CoA
- CysK, Cysteine synthase (COG0031; EC 2.5.1.47): NHM04_RS00910 (WP_254265181.1, 305 aa), NHM04_RS04370 (WP_254265825.1, 301 aa)
  O-acetyl-L-serine + hydrogen sulfide = L-cysteine + acetate
Not found in this genome: MET3 (COG2046)
